A KEGG organism pathway
Organism: Ictalurus punctatus (channel catfish) (Eukaryotes > Animals > Fishes > Siluriformes)
The steps and any description are KEGG's general ones. This genome's genes are matched to them by orthology.

## Reaction sequence 1
(1) L-Lysine => N6-(L-1,3-Dicarboxypropyl)-L-lysine. N6-(L-1,3-Dicarboxypropyl)-L-lysine + NADP+ + H2O <=> L-Lysine + 2-Oxoglutarate + NADPH + H+ (R00716, EC 1.5.1.8). Catalysed by alpha-aminoadipic semialdehyde synthase: aass (108274751).
(2) N6-(L-1,3-Dicarboxypropyl)-L-lysine <=> L-2-Aminoadipate 6-semialdehyde. N6-(L-1,3-Dicarboxypropyl)-L-lysine + NAD+ + H2O <=> L-Glutamate + L-2-Aminoadipate 6-semialdehyde + NADH + H+ (R02313, EC 1.5.1.9). Catalysed by alpha-aminoadipic semialdehyde synthase: aass.
(3) L-2-Aminoadipate 6-semialdehyde => L-2-Aminoadipate. L-2-Aminoadipate 6-semialdehyde + NAD+ + H2O <=> L-2-Aminoadipate + NADH + H+ (R03102, EC 1.2.1.31). Catalysed by aldehyde dehydrogenase family 7 member A1: aldh7a1 (108277325). Alternatively: L-2-Aminoadipate 6-semialdehyde + NADP+ + H2O <=> L-2-Aminoadipate + NADPH + H+ (R03103, EC 1.2.1.31). Catalysed by aldehyde dehydrogenase family 7 member A1: aldh7a1.
(4) L-2-Aminoadipate <=> 2-Oxoadipate. L-2-Aminoadipate + 2-Oxoglutarate <=> 2-Oxoadipate + L-Glutamate (R01939, EC 2.6.1.39). Catalysed by kynurenine/2-aminoadipate aminotransferase: aadat (108267547).
(5) 2-Oxoadipate + Enzyme N6-(lipoyl)lysine => [Dihydrolipoyllysine-residue succinyltransferase] S-glutaryldihydrolipoyllysine. 2-Oxoadipate + Enzyme N6-(lipoyl)lysine <=> [Dihydrolipoyllysine-residue succinyltransferase] S-glutaryldihydrolipoyllysine + CO2 (R01940, EC 1.2.4.-). Catalysed by 2-oxoadipate dehydrogenase E1 component: dhtkd1 (108275231). Alternatively: 2-Oxoadipate + Thiamin diphosphate <=> 4-Carboxy-1-hydroxybutyryl-ThPP + CO2 (R13166, EC 1.2.4.-). Catalysed by 2-oxoadipate dehydrogenase E1 component: dhtkd1. Then: 4-Carboxy-1-hydroxybutyryl-ThPP + Enzyme N6-(lipoyl)lysine <=> [Dihydrolipoyllysine-residue succinyltransferase] S-glutaryldihydrolipoyllysine + Thiamin diphosphate (R13167, EC 1.2.4.-). Catalysed by 2-oxoadipate dehydrogenase E1 component: dhtkd1.
(6) [Dihydrolipoyllysine-residue succinyltransferase] S-glutaryldihydrolipoyllysine => Glutaryl-CoA. Glutaryl-CoA + Enzyme N6-(dihydrolipoyl)lysine <=> CoA + [Dihydrolipoyllysine-residue succinyltransferase] S-glutaryldihydrolipoyllysine (R02571, EC 2.3.1.61). Catalysed by 2-oxoglutarate dehydrogenase E2 component (dihydrolipoamide succinyltransferase): dlst (108270163).
  Alternative to steps 5-6: 2-Oxoadipate => Glutaryl-CoA. 2-Oxoadipate + CoA + NAD+ <=> Glutaryl-CoA + CO2 + NADH + H+ (R01933, EC 1.2.1.-). Catalysed by dihydrolipoyl dehydrogenase: dldh (108275299); 2-oxoglutarate dehydrogenase E2 component (dihydrolipoamide succinyltransferase): dlst; 2-oxoadipate dehydrogenase E1 component: dhtkd1.
(7) New starting compound: Enzyme N6-(dihydrolipoyl)lysine => Enzyme N6-(lipoyl)lysine. Enzyme N6-(dihydrolipoyl)lysine + NAD+ <=> Enzyme N6-(lipoyl)lysine + NADH + H+ (R07618, EC 1.8.1.4). Catalysed by dihydrolipoyl dehydrogenase: dldh.
(8) From the product of step 6: Glutaryl-CoA => Crotonoyl-CoA. Glutaryl-CoA + Electron-transferring flavoprotein <=> Crotonoyl-CoA + Reduced electron-transferring flavoprotein + CO2 (R02488, EC 1.3.8.6). Catalysed by glutaryl-CoA dehydrogenase: gcdhb (108258120).
(9) Crotonoyl-CoA => (S)-3-Hydroxybutanoyl-CoA. (S)-3-Hydroxybutanoyl-CoA <=> Crotonoyl-CoA + H2O (R03026, EC 4.2.1.17). Catalysed by enoyl-CoA hydratase: echs1 (100528847); enoyl-CoA hydratase / 3-hydroxyacyl-CoA dehydrogenase / 3,2-trans-enoyl-CoA isomerase: ehhadh (108266325); enoyl-CoA hydratase / long-chain 3-hydroxyacyl-CoA dehydrogenase: hadhab (100304971), hadhaa (108257474).
(10) (S)-3-Hydroxybutanoyl-CoA <=> Acetoacetyl-CoA. (S)-3-Hydroxybutanoyl-CoA + NAD+ <=> Acetoacetyl-CoA + NADH + H+ (R01975, EC 1.1.1.35). Catalysed by 3-hydroxyacyl-CoA dehydrogenase: hadh (100528694); enoyl-CoA hydratase / 3-hydroxyacyl-CoA dehydrogenase / 3,2-trans-enoyl-CoA isomerase: ehhadh.

## Further reactions
  Acetoacetyl-CoA => Acetyl-CoA. 2 Acetyl-CoA <=> CoA + Acetoacetyl-CoA (R00238, EC 2.3.1.9). Catalysed by acetyl-CoA C-acetyltransferase: acat2 (100528074), acat1 (108276917).
  L-Pipecolate => (S)-2,3,4,5-Tetrahydropyridine-2-carboxylate. L-Pipecolate + Oxygen <=> (S)-2,3,4,5-Tetrahydropyridine-2-carboxylate + Hydrogen peroxide (R02204, EC 1.5.3.7). Catalysed by sarcosine oxidase / L-pipecolate oxidase: pipox (108278380).
  Protein lysine => Procollagen 5-hydroxy-L-lysine. Protein lysine + 2-Oxoglutarate + Oxygen <=> Procollagen 5-hydroxy-L-lysine + Succinate + CO2 (R03376, EC 1.14.11.4). Catalysed by procollagen-lysine,2-oxoglutarate 5-dioxygenase 1: plod1a (108265030); procollagen-lysine,2-oxoglutarate 5-dioxygenase 2: plod2 (108272656); lysyl hydroxylase/galactosyltransferase/glucosyltransferase: plod3 (108275691).
  Procollagen 5-hydroxy-L-lysine => 5-(D-Galactosyloxy)-L-lysine-procollagen. UDP-alpha-D-galactose + Procollagen 5-hydroxy-L-lysine <=> UDP + 5-(D-Galactosyloxy)-L-lysine-procollagen (R03380, EC 2.4.1.50). Catalysed by collagen beta-1,O-galactosyltransferase: colgalt1a (108257422), 108258749, colgalt2b (108265394), colgalt2a (108268058), cercam (108277353); lysyl hydroxylase/galactosyltransferase/glucosyltransferase: plod3.
  L-Hydroxylysine => 5-Phosphooxy-L-lysine. GTP + L-Hydroxylysine <=> GDP + 5-Phosphooxy-L-lysine (R03378, EC 2.7.1.81). Catalysed by hydroxylysine kinase: hykk.2 (108270524).
  5-Phosphooxy-L-lysine => L-2-Aminoadipate 6-semialdehyde. 5-Phosphooxy-L-lysine + H2O <=> L-2-Aminoadipate 6-semialdehyde + Ammonia + Orthophosphate (R10270, EC 4.2.3.134). Catalysed by 5-phosphonooxy-L-lysine phospho-lyase: phykpl (108277665).
  Protein lysine => Protein N6-methyl-L-lysine. Protein lysine + S-Adenosyl-L-methionine <=> Protein N6-methyl-L-lysine + S-Adenosyl-L-homocysteine (R03875, EC 2.1.1.354, 2.1.1.355, 2.1.1.356, 2.1.1.357, 2.1.1.359, 2.1.1.360, 2.1.1.361, 2.1.1.364, 2.1.1.367, 2.1.1.370, 2.1.1.371, 2.1.1.60). Catalysed by [histone H3]-lysine9 N-methyltransferase (ecotropic virus integration site 1 protein): mecom (108269179); [histone H3]-lysine4 N-trimethyltransferase ASH1L: 108267029, ash1l (108272684); [histone H3]-lysine4 N-trimethyltransferase MLL1: kmt2a (108277661); [histone H3]-lysine4 N-trimethyltransferase MLL2: kmt2d (108275851); [histone H3]-lysine4 N-trimethyltransferase MLL3: kmt2cb (108267465), kmt2ca (108272993); [histone H3]-lysine4 N-trimethyltransferase MLL5: kmt2e (108279641); [histone H3]-lysine9 N-trimethyltransferase SUV39H: suv39h1a (108265282), suv39h1b (108265881); [histone H3]-lysine9 N-trimethyltransferase EHMT: ehmt1a (108255843), ehmt2 (108274790), ehmt1b (108278950); [histone H3]-lysine4 N-trimethyltransferase SETD1: setd1bb (108265096), setd1ba (108277000), setd1a (108280267); [histone H3]-lysine36 N-trimethyltransferase: setd2 (108267177); [histone H3]-lysine36 N-dimethyltransferase NSD2: nsd2 (108263739); [histone H3]-lysine4 N-dimethyltransferase / [histone H3]-lysine27 N-dimethyltransferase: nsd3 (108277349); [histone H3]-lysine4/36 N-trimethyltransferase SMYD: smyd3 (100304854), smyd2b (108255968), smyd1a (108259694), smyd1b (108265070), smyd2a (108269891); [histone H3]-lysine79 N-trimethyltransferase: dot1l (108270738); [histone H4]-lysine20 N-methyltransferase SETD8: kmt5ab (108256031), kmt5aa (108276718); [histone H3]-lysine27 N-trimethyltransferase EZH2: ezh2 (108256455); [histone H3]-lysine4 N-methyltransferase: setd7 (108268872); [histone H3]-lysine9 N-trimethyltransferase PRDM2: prdm2b (108254921), prdm2a (108266052); [histone H3]-lysine36 N-dimethyltransferase SETMAR: setmar (108281008); [histone H3]-lysine4 N-trimethyltransferase MLL4: kmt2ba (108272954), kmt2bb (108277672); [histone H3]-lysine36 N-dimethyltransferase NSD1: nsd1a (108274654), nsd1b (108278839); [histone H3]-lysine27 N-trimethyltransferase EZH1: ezh1 (108279279); [histone H3]-lysine9 N-trimethyltransferase SETDB2: setdb2 (108258587); calmodulin-lysine N-methyltransferase: camkmt (108263295); [histone H4]-lysine20 N-methyltransferase PRDM6: prdm6 (108265069); [histone H3]-lysine4 N-trimethyltransferase PRDM7/9: 108257448, 108258194, 108258657, 108259500, 108260750, 108263780, 108263788, 108264487, 108266872, 108266876, 108266882, 108266884, 108266897, 108271256, 108272979, 108273842, prdm9 (108274183), 108278014; [histone H3]-lysine9 N-methyltransferase: prdm16 (108265022).
  Protein N6-methyl-L-lysine => Protein N6,N6-dimethyl-L-lysine. S-Adenosyl-L-methionine + Protein N6-methyl-L-lysine <=> S-Adenosyl-L-homocysteine + Protein N6,N6-dimethyl-L-lysine (R04866, EC 2.1.1.354, 2.1.1.355, 2.1.1.356, 2.1.1.357, 2.1.1.359, 2.1.1.360, 2.1.1.362, 2.1.1.370, 2.1.1.371, 2.1.1.60). Catalysed by [histone H3]-lysine4 N-trimethyltransferase ASH1L: 108267029, ash1l; [histone H3]-lysine4 N-trimethyltransferase MLL1: kmt2a; [histone H3]-lysine4 N-trimethyltransferase MLL2: kmt2d; [histone H3]-lysine4 N-trimethyltransferase MLL3: kmt2cb, kmt2ca; [histone H3]-lysine4 N-trimethyltransferase MLL5: kmt2e; [histone H3]-lysine9 N-trimethyltransferase SUV39H: suv39h1a, suv39h1b; [histone H3]-lysine9 N-trimethyltransferase EHMT: ehmt1a, ehmt2, ehmt1b; [histone H3]-lysine4 N-trimethyltransferase SETD1: setd1bb, setd1ba, setd1a; [histone H3]-lysine36 N-trimethyltransferase: setd2; [histone H3]-lysine36 N-dimethyltransferase NSD2: nsd2; [histone H3]-lysine4 N-dimethyltransferase / [histone H3]-lysine27 N-dimethyltransferase: nsd3; [histone H3]-lysine4/36 N-trimethyltransferase SMYD: smyd3, smyd2b, smyd1a, smyd1b, smyd2a; [histone H3]-lysine79 N-trimethyltransferase: dot1l; [histone H4]-N-methyl-L-lysine20 N-methyltransferase: kmt5b (108264420), 108271342, kmt5c (108280634); [histone H3]-lysine27 N-trimethyltransferase EZH2: ezh2; [histone H3]-lysine9 N-trimethyltransferase PRDM2: prdm2b, prdm2a; [histone H3]-lysine36 N-dimethyltransferase SETMAR: setmar; [histone H3]-lysine4 N-trimethyltransferase MLL4: kmt2ba, kmt2bb; [histone H3]-lysine36 N-dimethyltransferase NSD1: nsd1a, nsd1b; [histone H3]-lysine27 N-trimethyltransferase EZH1: ezh1; [histone H3]-lysine9 N-trimethyltransferase SETDB2: setdb2; calmodulin-lysine N-methyltransferase: camkmt; [histone H3]-lysine4 N-trimethyltransferase PRDM7/9: 108257448, 108258194, 108258657, 108259500, 108260750, 108263780, 108263788, 108264487, 108266872, 108266876, 108266882, 108266884, 108266897, 108271256, 108272979, 108273842, prdm9, 108278014.
  Protein N6,N6-dimethyl-L-lysine => Protein N6,N6,N6-trimethyl-L-lysine. S-Adenosyl-L-methionine + Protein N6,N6-dimethyl-L-lysine <=> S-Adenosyl-L-homocysteine + Protein N6,N6,N6-trimethyl-L-lysine (R04867, EC 2.1.1.354, 2.1.1.355, 2.1.1.356, 2.1.1.359, 2.1.1.360, 2.1.1.366, 2.1.1.60). Catalysed by [histone H3]-lysine4 N-trimethyltransferase ASH1L: 108267029, ash1l; [histone H3]-lysine4 N-trimethyltransferase MLL1: kmt2a; [histone H3]-lysine4 N-trimethyltransferase MLL2: kmt2d; [histone H3]-lysine4 N-trimethyltransferase MLL3: kmt2cb, kmt2ca; [histone H3]-lysine4 N-trimethyltransferase MLL5: kmt2e; [histone H3]-lysine9 N-trimethyltransferase SUV39H: suv39h1a, suv39h1b; [histone H3]-lysine9 N-trimethyltransferase EHMT: ehmt1a, ehmt2, ehmt1b; [histone H3]-N6,N6-dimethyl-lysine9 N-methyltransferase: setdb1b (108266106), setdb1a (108272679); [histone H3]-lysine4 N-trimethyltransferase SETD1: setd1bb, setd1ba, setd1a; [histone H3]-lysine36 N-trimethyltransferase: setd2; [histone H3]-lysine36 N-dimethyltransferase NSD2: nsd2; [histone H3]-lysine4 N-dimethyltransferase / [histone H3]-lysine27 N-dimethyltransferase: nsd3; [histone H3]-lysine4/36 N-trimethyltransferase SMYD: smyd3, smyd2b, smyd1a, smyd1b, smyd2a; [histone H3]-lysine79 N-trimethyltransferase: dot1l; [histone H3]-lysine27 N-trimethyltransferase EZH2: ezh2; [histone H3]-lysine9 N-trimethyltransferase PRDM2: prdm2b, prdm2a; [histone H3]-lysine4 N-trimethyltransferase MLL4: kmt2ba, kmt2bb; [histone H3]-lysine36 N-dimethyltransferase NSD1: nsd1a, nsd1b; [histone H3]-lysine27 N-trimethyltransferase EZH1: ezh1; [histone H3]-lysine9 N-trimethyltransferase SETDB2: setdb2; calmodulin-lysine N-methyltransferase: camkmt; [histone H3]-lysine4 N-trimethyltransferase PRDM7/9: 108257448, 108258194, 108258657, 108259500, 108260750, 108263780, 108263788, 108264487, 108266872, 108266876, 108266882, 108266884, 108266897, 108271256, 108272979, 108273842, prdm9, 108278014.
  N6,N6,N6-Trimethyl-L-lysine => (3S)-3-Hydroxy-N6,N6,N6-trimethyl-L-lysine. N6,N6,N6-Trimethyl-L-lysine + 2-Oxoglutarate + Oxygen <=> (3S)-3-Hydroxy-N6,N6,N6-trimethyl-L-lysine + Succinate + CO2 (R03451, EC 1.14.11.8). Catalysed by trimethyllysine dioxygenase: tmlhe (108278764).
  4-Trimethylammoniobutanal => 4-Trimethylammoniobutanoate. 4-Trimethylammoniobutanal + NAD+ + H2O <=> 4-Trimethylammoniobutanoate + NADH + H+ (R03283, EC 1.2.1.3, 1.2.1.47). Catalysed by aldehyde dehydrogenase (NAD+): 100304853, aldh3a1 (108277490), aldh3a2a (108277491), aldh3a2b (108279089), aldh16a1 (108280249); aldehyde dehydrogenase family 9 member A1: aldh9a1a.1 (100304680), aldh9a1b (108267615); aldehyde dehydrogenase family 7 member A1: aldh7a1.
  4-Trimethylammoniobutanoate => Carnitine. 4-Trimethylammoniobutanoate + 2-Oxoglutarate + Oxygen <=> Carnitine + Succinate + CO2 (R02397, EC 1.14.11.1). Catalysed by gamma-butyrobetaine dioxygenase: bbox1 (108259295).

Name of this pathway: Lysine degradation - Ictalurus punctatus (channel catfish)
KEGG pathway ipu00310
Class: Metabolism > Amino acid metabolism

## Modules complete in this genome
  Lysine degradation, lysine => saccharopine => acetoacetyl-CoA (M00032)
